Pathway: Folate transport and metabolism - Antarcticibacterium flavum
KEGG pathway afla04981
Organism: Antarcticibacterium flavum (Prokaryotes > Bacteria > Bacteroidota > Antarcticibacterium)
Genes are placed on KEGG's reference pathway by orthology. The organism may not use every step.
Class: Organismal Systems > Digestive system

## Genes
* FHG64_08880: 5-formyltetrahydrofolate cyclo-ligase [K01934; EC 6.3.3.2]
* FHG64_05880: dihydrofolate reductase [K00287; EC 1.5.1.3]
* FHG64_16505: serine hydroxymethyltransferase [K00600; EC 2.1.2.1]
* FHG64_05840: thymidylate synthase [K00560; EC 2.1.1.45]
* FHG64_05505: 5-methyltetrahydrofolate--homocysteine methyltransferase [K00548; EC 2.1.1.13]
